Glycine, serine, alanine, and threonine metabolism in Lysinibacillus fusiformis ZC1
Subsystem of AGORA2 Lysinibacillus fusiformis ZC1, a genome-scale metabolic model of Lysinibacillus fusiformis ZC1, version 2.01. It holds 24 reactions and 40 genes.
Reactions are grouped by the subsystem they have in other AGORA2 strains.

reaction | equation | compartment | EC | gene rule | PMID
O3-Acetyl-L-serine acetate-lyase (adding 3,4-dihydroxypyridin-1-yl) | 3,4-Dihydroxypyridine + O-Acetyl-L-serine ⇌ 3-(3,4-Dihydroxypyridin-1-yl)-L-alanine + Acetate + 2 proton | cytoplasm | - | BFZC1_RS07780 | -
aspartate kinase, irreversible | L-aspartate + ATP → 4-Phospho-L-aspartate + ADP | cytoplasm | - | 714961.3.1152.peg or 714961.3.2152.peg | -
aspartate-semialdehyde dehydrogenase | L-Aspartate 4-semialdehyde + Nicotinamide adenine dinucleotide phosphate + hydrogenphosphate ⇌ 4-Phospho-L-aspartate + proton + Nicotinamide adenine dinucleotide phosphate - reduced | cytoplasm | 1.2.1.11 | 714961.3.350_2.peg | -
choline dehydrogenase | Choline + Nicotinamide adenine dinucleotide → betaine aldehyde + proton + Nicotinamide adenine dinucleotide - reduced | cytoplasm | 1.1.1.-, 1.1.1.1 | BFZC1_RS10915 or WP_004224634.1 or BFZC1_RS05085 or WP_004226990.1 or BFZC1_RS16960 or BFZC1_RS08340 or BFZC1_RS00865 or WP_004231442.1 or WP_004226138.1 | -
pro-D[c]:oxygen oxidoreductase (deaminating) | O2 + D-proline → 1-pyrroline-2-carboxylate + Hydrogen peroxide + proton | cytoplasm | 1.4.3.3 | BFZC1_RS00255 | -
glycine hydroxymethyltransferase | L-serine + 5,6,7,8-Tetrahydrofolate → Glycine + Water + 5,10-Methylenetetrahydrofolate | cytoplasm | - | 714961.3.3546.peg | -
glycine-cleavage complex | Glycine + proton + Lipoylprotein → S-Aminomethyldihydrolipoylprotein + Carbon dioxide | cytoplasm | 1.4.4.2 | BFZC1_RS16065 or BFZC1_RS14935 or BFZC1_RS14940 or BFZC1_RS16060 | -
glycine cleavage complex | S-Aminomethyldihydrolipoylprotein + 5,6,7,8-Tetrahydrofolate → Dihydrolipolprotein + 5,10-Methylenetetrahydrofolate + Ammonium | cytoplasm | 2.1.2.10 | (BFZC1_RS09310 and BFZC1_RS16055) or BFZC1_RS04275 or WP_004225729.1 | -
glycine-cleavage complex | Dihydrolipolprotein + Nicotinamide adenine dinucleotide → proton + Lipoylprotein + Nicotinamide adenine dinucleotide - reduced | cytoplasm | 1.8.1.4 | BFZC1_RS00720 or (BFZC1_RS09310 and unknown gene) or ((BFZC1_RS16060 or BFZC1_RS14940) and BFZC1_RS09310 and (BFZC1_RS14935 or BFZC1_RS16065)) | -
glycine C-acetyltransferase | Acetyl-CoA + Glycine ⇌ L-2-amino-3-oxobutanoic acid + Coenzyme A | cytoplasm | 2.3.1.29 | 714961.3.653_4.peg | -
Threonine Aldolase | L-threonine ⇌ Acetaldehyde + Glycine | cytoplasm | 4.1.2.5 | 714961.3.2071.peg | -
homoserine dehydrogenase (NADH) | L-homoserine + Nicotinamide adenine dinucleotide ⇌ L-Aspartate 4-semialdehyde + proton + Nicotinamide adenine dinucleotide - reduced | cytoplasm | 1.1.1.3 | 714961.3.2567.peg | -
homoserine dehydrogenase (NADPH) | L-homoserine + Nicotinamide adenine dinucleotide phosphate ⇌ L-Aspartate 4-semialdehyde + proton + Nicotinamide adenine dinucleotide phosphate - reduced | cytoplasm | 1.1.1.3 | 714961.3.2567.peg | -
homoserine kinase | ATP + L-homoserine → ADP + proton + O-phosphonato-L-homoserine(2-) | cytoplasm | 2.7.1.39 | 714961.3.3805_6.peg | -
Threonine Synthase | Water + O-phosphonato-L-homoserine(2-) → hydrogenphosphate + L-threonine | cytoplasm | 4.2.3.1 | 714961.3.3806.peg | -
L-threonine dehydrogenase | Nicotinamide adenine dinucleotide + L-threonine → L-2-amino-3-oxobutanoic acid + proton + Nicotinamide adenine dinucleotide - reduced | cytoplasm | 1.1.1.103 | 714961.3.626.peg | -
L-Threonine Deaminase | L-threonine → 2-Oxobutanoate + Ammonium | cytoplasm | 4.3.1.19 | 714961.3.619_3.peg or 714961.3.942_1.peg | -
3-Phospho-D-glycerateNAD+ 2-oxidoreductase | 3-Phospho-D-glycerate + Nicotinamide adenine dinucleotide ⇌ 3-phosphonatooxypyruvate(3-) + proton + Nicotinamide adenine dinucleotide - reduced | cytoplasm | 1.1.1.95 | 714961.3.3161.peg | -
Phosphoserine Transaminase | 3-phosphonatooxypyruvate(3-) + L-glutamate → 2-Oxoglutarate + O-Phospho-L-serine | cytoplasm | 2.6.1.52 | 714961.3.1469_2.peg or 714961.3.747_5.peg | -
sarcosine oxidase | Water + O2 + Sarcosine → formaldehyde + Glycine + Hydrogen peroxide | cytoplasm | 1.5.3.1 | BFZC1_RS00235 and unknown gene | -
d_Serine deaminase | D-serine → Ammonium + Pyruvate | cytoplasm | 4.3.1.18 | BFZC1_RS03665 or WP_004269358.1 | -
serine-pyruvate aminotransferase | Pyruvate + L-serine ⇌ L-alanine + 3-hydroxypyruvate | cytoplasm | 2.6.1.51 | BFZC1_RS20080 and unknown gene | -
glycerate dehydrogenase | proton + 3-hydroxypyruvate + Nicotinamide adenine dinucleotide - reduced ⇌ D-glycerate + Nicotinamide adenine dinucleotide | cytoplasm | 1.1.1.29 | BFZC1_RS12445 or BFZC1_RS12445 or BFZC1_RS12445 | -
Glycerate dehydrogenase (NADP) | proton + 3-hydroxypyruvate + Nicotinamide adenine dinucleotide phosphate - reduced ⇌ D-glycerate + Nicotinamide adenine dinucleotide phosphate | cytoplasm | 1.1.1.79, 1.1.1.81 | BFZC1_RS12445 or BFZC1_RS12445 | -

Genes: BFZC1_RS07780, 714961.3.350_2.peg, 714961.3.1152.peg, 714961.3.2152.peg, BFZC1_RS10915, WP_004224634.1, BFZC1_RS05085, WP_004226990.1, BFZC1_RS16960, BFZC1_RS08340, BFZC1_RS00865, WP_004231442.1, WP_004226138.1, BFZC1_RS00255, BFZC1_RS16065, BFZC1_RS14935, BFZC1_RS14940, BFZC1_RS16060, BFZC1_RS09310, BFZC1_RS16055, BFZC1_RS04275, WP_004225729.1, BFZC1_RS00720, 714961.3.3546.peg, 714961.3.653_4.peg, BFZC1_RS12445, 714961.3.2567.peg, 714961.3.3805_6.peg, 714961.3.3161.peg, 714961.3.1469_2.peg, 714961.3.747_5.peg, BFZC1_RS00235, BFZC1_RS03665, WP_004269358.1, BFZC1_RS20080, 714961.3.2071.peg, 714961.3.626.peg, 714961.3.619_3.peg, 714961.3.942_1.peg, 714961.3.3806.peg